Penicillium chrysogenum (RamanLab/Metabolic-Modelling-of-the-ISS-Microbiome): Purine metabolism
Organism: Penicillium chrysogenum
58 reactions and 41 genes.
The model file names no subsystems; reactions are grouped by the subsystem or pathway that their identifiers have in BiGG, VMH, KEGG or MetaCyc, so a group may be only a fragment of its pathway.

1. IMP 1,2-hydrolase (decyclizing), EC 3.5.4.10, 2.1.2.3
   FAICAR <-> H2O + IMP  (cytosol)
   Genes: EN45_008670

2. IMP:NAD+ oxidoreductase, EC 1.1.1.205
   H2O + IMP + NAD -> NADH + XMP  (cytosol)
   Genes: EN45_031440 and EN45_023600

3. Xanthosine-5'-phosphate:L-glutamine amido-ligase (AMP-forming), EC 6.3.5.2
   ATP + L-Glutamine + H2O + XMP -> AMP + L-Glutamate + GMP + PPi  (cytosol)
   Genes: EN45_018710 and EN45_068980

4. ATP:GMP phosphotransferase, EC 2.7.4.8
   ATP + GMP <-> ADP + GDP  (cytosol)
   Genes: EN45_105890 and EN45_105880

5. Guanosine 5'-monophosphate phosphohydrolase, EC 3.1.3.5
   GMP + H2O -> Guanosine + Phosphate  (cytosol)
   Genes: EN45_104390

6. guanosine:orthophosphate ribosyltransferase, EC 2.4.2.15, 2.4.2.1
   Guanine + Ribose 1-phosphate <-> Guanosine + Phosphate  (cytosol)
   Genes: EN45_089060

7. ATP:guanosine 5'-phosphotransferase, EC 2.7.1.73
   ATP + Guanosine -> ADP + GMP  (cytosol)
   Genes: EN45_079140

8. Xanthosine 5'-phosphate phosphohydrolase, EC 3.1.3.5
   H2O + XMP -> Phosphate + Xanthosine  (cytosol)
   Genes: EN45_104390

9. Xanthosine:orthophosphate ribosyltransferase, EC 2.4.2.-, 2.4.2.1
   Ribose 1-phosphate + XAN <-> Phosphate + Xanthosine  (cytosol)
   Genes: EN45_089060

10. Inosine 5'-monophosphate phosphohydrolase, EC 3.1.3.99, 3.1.3.5
   H2O + IMP -> Inosine + Phosphate  (cytosol)
   Genes: EN45_104390

11. ATP:inosine 5'-phosphotransferase, EC 2.7.1.73
   ATP + Inosine -> ADP + IMP  (cytosol)
   Genes: EN45_079140

12. IMP:L-aspartate ligase (GDP-forming), EC 6.3.4.4
   L-Aspartate + GTP + IMP -> Adenylosuccinate + GDP + Phosphate  (cytosol)
   Genes: EN45_044470

13. N6-(1,2-dicarboxyethyl)AMP AMP-lyase (fumarate-forming), EC 4.3.2.2
   AMP + Fumarate <-> Adenylosuccinate  (cytosol)
   Genes: EN45_049080

14. inosine:phosphate alpha-D-ribosyltransferase, EC 2.4.2.15, 2.4.2.1
   HYXN + Ribose 1-phosphate <-> Inosine + Phosphate  (cytosol)
   Genes: EN45_089060

15. GDP phosphohydrolase, EC 3.6.1.42, 3.6.1.5, 3.6.1.6
   GDP + H2O -> GMP + Phosphate  (cytosol)
   Genes: EN45_017760 and EN45_073780

16. xanthine:NAD+ oxidoreductase, EC 1.1.1.204, 1.17.1.4
   NAD + XAN -> NADH + Urate  (compartment x0)
   Genes: EN45_099140

17. Urate:oxygen oxidoreductase, EC 1.7.3.3
   O2 + Urate -> H2O2 + 5-Hydroxyisourate  (compartment x0)
   Genes: EN45_007010

18. Urea amidohydrolase, EC 3.5.1.5
   H2O + Urea -> CO2 + 2 NH3  (cytosol)
   Genes: EN45_040080 and EN45_050350

19. ATP diphosphate-lyase (cyclizing; 3',5'-cyclic-AMP-forming), EC 4.6.1.1
   ATP -> PPi + cAMP  (cytosol)
   Genes: EN45_095020

20. Adenosine 3',5'-phosphate 5'-nucleotidohydrolase, EC 3.1.4.53, 3.1.4.17
   H2O + cAMP -> AMP  (cytosol)
   Genes: EN45_036170 and EN45_039000

21. ribonucleoside-triphosphate reductase, EC 1.17.4.2
   ATP + trdrd -> dATP + H2O + trdox  (cytosol)
   Genes: EN45_070710

22. ATP:dADP phosphotransferase, EC 2.7.4.6
   ATP + dADP <-> ADP + dATP  (cytosol)
   Genes: EN45_077820

23. ATP:AMP phosphotransferase, EC 2.7.4.3
   2 ADP <-> AMP + ATP  (cytosol)
   Genes: EN45_089440

24. Xanthine:oxygen oxidoreductase, EC 1.17.3.2
   O2 + XAN -> H2O2 + Urate  (compartment x0)
   Genes: EN45_099140

25. adenylate kinase, EC 2.7.4.3
   2 ADP <-> AMP + ATP  (m0)
   Genes: EN45_027390

26. 5-phosphoribosylamine:diphosphate phospho-alpha-D-ribosyltransferase (glutamate-amidating), EC 2.4.2.14
   L-Glutamine + H2O + PRPP -> L-Glutamate + PPi + 5-Phosphoribosylamine  (cytosol)
   Genes: EN45_049890

27. 5-Phospho-D-ribosylamine:glycine ligase (ADP-forming), EC 6.3.4.13
   ATP + Glycine + 5-Phosphoribosylamine <-> ADP + GAR + Phosphate  (cytosol)
   Genes: EN45_051360

28. (S)-ureidoglycolate urea-lyase (glyoxylate-forming), EC 4.3.2.3
   Ureidoglycolate -> Glyoxalate + Urea  (compartment x0)
   Genes: EN45_053340

29. AMP aminohydrolase, EC 3.5.4.6, 3.5.4.17
   AMP + H2O -> IMP + NH3  (cytosol)
   Genes: EN45_105720

30. Adenosine 5'-monophosphate phosphohydrolase, EC 3.1.3.5
   AMP + H2O -> Adenosine + Phosphate  (cytosol)
   Genes: EN45_104390

31. adenosine:phosphate alpha-D-ribosyltransferase, EC 2.4.2.1
   Adenine + Ribose 1-phosphate <-> Adenosine + Phosphate  (cytosol)
   Genes: EN45_089060

32. ATP:adenosine 5'-phosphotransferase, EC 2.7.1.20, 2.7.1.74
   Adenosine + ATP -> ADP + AMP  (cytosol)
   Genes: EN45_079140

33. 10-formyltetrahydrofolate:5'-phosphoribosyl-5-amino-4-imidazolecarboxamide formyltransferase, EC 2.1.2.3
   FAICAR + Tetrahydrofolate <-> AICAR + 10-Formyltetrahydrofolate  (cytosol)
   Genes: EN45_008670

34. 1-(5'-phosphoribosyl)-5-amino-4-(N-succinocarboxamide)-imidazole AMP-lyase, EC 4.3.2.2
   (2S)-2-[5-amino-1-(5-O-phosphonato-beta-D-ribosyl)imidazole-4-carboxamido]succinate <-> AICAR + Fumarate  (cytosol)
   Genes: EN45_049080

35. AMP:diphosphate phospho-D-ribosyltransferase, EC 2.4.2.8, 2.4.2.7
   Adenine + PRPP -> AMP + PPi  (cytosol)
   Genes: EN45_074420

36. ATP:sulfate adenylyltransferase, EC 2.7.7.4
   ATP + Sulfate -> APS + PPi  (cytosol)
   Genes: EN45_054710

37. ATP:adenylylsulfate 3'-phosphotransferase, EC 2.7.1.25
   APS + ATP -> ADP + 3-phosphoadenylylsulfate  (cytosol)
   Genes: EN45_032050

38. ATP:IDP phosphotransferase, EC 2.7.4.6
   ATP + IDP <-> ADP + ITP  (cytosol)
   Genes: EN45_077820

39. GTP diphosphate-lyase (cyclizing; 3',5'-cyclic-GMP-forming), EC 4.6.1.2, 4.6.1.1
   GTP -> PPi + cGMP  (cytosol)
   Genes: EN45_095020

40. Guanosine 3',5'-cyclic phosphate 5'-nucleotidohydrolase, EC 3.1.4.17, 3.1.4.35
   H2O + cGMP -> GMP  (cytosol)
   Genes: EN45_036170 and EN45_039000

41. ribonucleoside-triphosphate reductase, EC 1.17.4.2
   GTP + trdrd -> dGTP + H2O + trdox  (cytosol)
   Genes: EN45_070710

42. ATP:dGDP phosphotransferase, EC 2.7.4.6
   ATP + dGDP <-> ADP + dGTP  (cytosol)
   Genes: EN45_077820

43. GMP:diphosphate 5-phospho-alpha-D-ribosyltransferase, EC 2.4.2.8, 2.4.2.22, 2.4.2.7
   Guanine + PRPP -> GMP + PPi  (cytosol)
   Genes: EN45_029820

44. 2'-deoxyadenosine 5'-diphosphate:oxidized-thioredoxin 2'-oxidoreductase, EC 1.17.4.1
   ADP + trdrd -> dADP + H2O + trdox  (cytosol)
   Genes: EN45_009800

45. ATP:dAMP phosphotransferase, EC 2.7.4.11, 2.7.4.3
   ADP + dADP <-> ATP + dAMP  (cytosol)
   Genes: EN45_089440 and EN45_027390

46. 2'-Deoxyadenosine 5'-monophosphate phosphohydrolase, EC 3.1.3.5
   dAMP + H2O -> Deoxyadenosine + Phosphate  (cytosol)
   Genes: EN45_104390

47. Deoxyadenosine aminohydrolase, EC 3.5.4.4
   Deoxyadenosine + H2O -> Deoxyinosine + NH3  (cytosol)
   Genes: EN45_034180

48. 2'-deoxyguanosine 5'-diphosphate:oxidized-thioredoxin 2'-oxidoreductase, EC 1.17.4.1
   GDP + trdrd -> dGDP + H2O + trdox  (cytosol)
   Genes: EN45_009800

49. ATP:(d)GMP phosphotransferase, EC 2.7.4.12, 2.7.4.8
   ADP + dGDP <-> ATP + dGMP  (cytosol)
   Genes: EN45_105890 and EN45_105880

50. 2'-Deoxyguanosine 5'-monophosphate phosphohydrolase, EC 3.1.3.5
   dGMP + H2O -> Deoxyguanosine + Phosphate  (cytosol)
   Genes: EN45_104390

51. Guanine aminohydrolase, EC 3.5.4.3
   Guanine + H2O -> NH3 + XAN  (cytosol)
   Genes: EN45_047960 and EN45_000360

52. XMP:pyrophosphate phosphoribosyltransferase, EC 2.4.2.8, 2.4.2.22
   PRPP + XAN -> PPi + XMP  (cytosol)
   Genes: EN45_029820

53. Guanosine 3'-diphosphate 5'-triphosphate 5'-phosphohydrolase, EC 3.6.1.11, 3.6.1.40
   H2O + Guanosine 5'-triphosphate,3'-diphosphate -> Phosphate + Guanosine 3',5'-bis(diphosphate)  (cytosol)
   Genes: EN45_077900

54. ATP:GDP phosphotransferase, EC 2.7.4.6
   ATP + GDP <-> ADP + GTP  (cytosol)
   Genes: EN45_077820

55. Adenine aminohydrolase, EC 3.5.4.2
   Adenine + H2O -> HYXN + NH3  (cytosol)
   Genes: EN45_034180 and EN45_038850

56. IMP:diphosphate phospho-D-ribosyltransferase, EC 2.4.2.8
   HYXN + PRPP -> IMP + PPi  (cytosol)
   Genes: EN45_029820

57. 1-(5-phosphoribosyl)-5-amino-4-carboxyimidazole:L-aspartate ligase (ADP-forming), EC 6.3.2.6
   ADP + Phosphate + (2S)-2-[5-amino-1-(5-O-phosphonato-beta-D-ribosyl)imidazole-4-carboxamido]succinate <-> L-Aspartate + ATP + 5'-Phosphoribosyl-4-carboxy-5-aminoimidazole  (cytosol)
   Genes: EN45_055000

58. 1-(5-Phospho-D-ribosyl)-5-amino-4-imidazolecarboxylate carboxy-lyase, EC 4.1.1.21
   5'-Phosphoribosyl-4-carboxy-5-aminoimidazole <-> AIR + CO2  (cytosol)
   Genes: EN45_100750

Genes: EN45_008670, EN45_017760, EN45_073780, EN45_105890, EN45_105880, EN45_099140, EN45_040080, EN45_050350, EN45_077820, EN45_051360, EN45_095020, EN45_070710, EN45_032050, EN45_089440, EN45_079140, EN45_031440, EN45_023600, EN45_027390, EN45_049890, EN45_007010, EN45_053340, EN45_105720, EN45_104390, EN45_018710, EN45_068980, EN45_089060, EN45_036170, EN45_039000, EN45_049080, EN45_074420, EN45_054710, EN45_044470, EN45_029820, EN45_009800, EN45_047960, EN45_000360, EN45_034180, EN45_077900, EN45_038850, EN45_100750, EN45_055000